MapMan bin: RNA biosynthesis > transcriptional regulation > NF-Y transcription factor complex > component NF-YB
Species: Zoysia japonica ssp. nagirizaki
Database: MapMan bin assignment (PLAZA 5.0)
Identifier: 15.5.49.2
Parent bin: RNA biosynthesis > transcriptional regulation > NF-Y transcription factor complex

Genes assigned to this bin (16):
- Zjn_sc00001.1.g04140.1.am.mk
- Zjn_sc00007.1.g06220.1.am.mk
- Zjn_sc00007.1.g06260.1.sm.mk
- Zjn_sc00009.1.g01520.1.am.mk
- Zjn_sc00009.1.g01530.1.sm.mk
- Zjn_sc00009.1.g07510.1.sm.mkhc
- Zjn_sc00010.1.g01410.1.am.mk
- Zjn_sc00012.1.g06570.1.am.mkhc
- Zjn_sc00025.1.g04430.1.sm.mkhc
- Zjn_sc00027.1.g01170.1.am.mk
- Zjn_sc00034.1.g01860.1.am.mk
- Zjn_sc00034.1.g01870.1.am.mk
- Zjn_sc00044.1.g01350.1.am.mk
- Zjn_sc00093.1.g01420.1.am.mk
- Zjn_sc00103.1.g00510.1.sm.mk
- Zjn_sc00112.1.g00200.1.am.mk
